Organism: Anopheles melas. Proteins placed by automatic annotation (unreviewed entries).

Sub-pathway: S-methyl-5-thio-alpha-D-ribose 1-phosphate from S-methyl-5'-thioadenosine (phosphorylase route)
Step 1 of 1: S-methyl-5'-thioadenosine phosphorylase (EC 2.4.2.28). Genes: AMEC002583 (A0A182THV4)
  S-methyl-5'-thioadenosine + phosphate = 5-(methylsulfanyl)-alpha-D-ribose 1-phosphate + adenine [RHEA:11852]

Sub-pathway: L-methionine from S-methyl-5-thio-alpha-D-ribose 1-phosphate
Step 2 of 6: methylthioribulose 1-phosphate dehydratase (EC 4.2.1.109). Genes: AMEC007825 (A0A182TT29)
  5-(methylsulfanyl)-D-ribulose 1-phosphate = 5-methylsulfanyl-2,3-dioxopentyl phosphate + H2O [RHEA:15549]
Step 5 of 6: acireductone dioxygenase (Ni(2+)-requiring) (EC 1.13.11.53); acireductone dioxygenase (Fe(2+)-requiring) (EC 1.13.11.54). Genes: AMEC017614 (A0A182UBX4)
  1,2-dihydroxy-5-(methylsulfanyl)pent-1-en-3-one + O2 = 3-(methylsulfanyl)propanoate + CO + formate + 2 H(+) [RHEA:14161]
  1,2-dihydroxy-5-(methylsulfanyl)pent-1-en-3-one + O2 = 4-methylsulfanyl-2-oxobutanoate + formate + 2 H(+) [RHEA:24504]

Pathway: L-methionine biosynthesis via salvage pathway (amino-acid biosynthesis) in Anopheles melas.
